One subsystem of EMBL GEMs Clostridiisalibacter paucivorans DSM 22131, a genome-scale metabolic model of Clostridiisalibacter paucivorans DSM 22131: 5 reactions and 2 genes.
The model file names no subsystems; reactions are grouped by the subsystem or pathway that their identifiers have in BiGG, VMH, KEGG or MetaCyc, so a group may be only a fragment of its pathway.

reaction | equation | compartment | EC | gene rule | PMID
Acetyl CoA C acyltransferase  decanoyl CoA | Acetyl-CoA + Decanoyl CoA <-> 3-Oxododecanoyl-CoA + CoA | cytosol | 2.3.1.16 | - | -
Acetyl CoA C acyltransferase  dodecanoyl CoA | Acetyl-CoA + Dodecanoyl CoA n C120CoA <-> 3-Oxotetradecanoyl-CoA + CoA | cytosol | - | - | -
Acyl CoA dehydrogenase  2 methylbutnoyl CoA | O2 + 2 2-Methylbutanoyl-CoA -> 2 H2O + 2 Trans-2-Methylbut-2-enoyl-CoA | cytosol | 1.3.99.2 | WP_026894467.1 | -
Acyl CoA dehydrogenase  decanoyl CoA | NAD+ + Decanoyl CoA <-> Trans-Dec-2-enoyl-CoA + H+ + NADH | cytosol | 1.1.1, 1.3.99.3 | WP_026894486.1 | -
Acyl CoA dehydrogenase  dodecanoyl CoA | NAD+ + Dodecanoyl CoA n C120CoA <-> H+ + NADH + Trans Dodec 2 enoyl CoA | cytosol | - | WP_026894486.1 | -

Subsystem: Lipids